A KEGG organism pathway
Organism: Blattabacterium sp. BPLAN (Periplaneta americana) (Prokaryotes > Bacteria > Bacteroidota > Blattabacterium)
The steps and any description are KEGG's general ones. This genome's genes are matched to them by orthology.

Reaction sequence 1
Step 1: UMP <=> UDP. ATP + UMP <=> ADP + UDP (R00158, EC 2.7.4.22). Catalysed by uridylate kinase: pyrH (BPLAN_515).
Step 2: UDP <=> UTP. ATP + UDP <=> ADP + UTP (R00156, EC 2.7.4.6). Catalysed by nucleoside-diphosphate kinase: ndk (BPLAN_187).
Step 3: UTP => CTP. ATP + UTP + Ammonia <=> ADP + Orthophosphate + CTP (R00571, EC 6.3.4.2). Catalysed by CTP synthase: pyrG (BPLAN_417). Alternatively: ATP + UTP + L-Glutamine + H2O <=> ADP + Orthophosphate + CTP + L-Glutamate (R00573, EC 6.3.4.2). Catalysed by CTP synthase: pyrG.
Step 4: CTP <=> CDP. ATP + CDP <=> ADP + CTP (R00570, EC 2.7.4.6). Catalysed by nucleoside-diphosphate kinase: ndk.

Reaction sequence 2
Step 1: ADP => dADP. dADP + Thioredoxin disulfide + H2O <=> Thioredoxin + ADP (R02017, EC 1.17.4.1). Catalysed by ribonucleoside-diphosphate reductase alpha chain: nrdE (BPLAN_330); ribonucleoside-diphosphate reductase beta chain: nrdF (BPLAN_p004).
Step 2: dADP => dATP. ATP + dADP <=> ADP + dATP (R01137, EC 2.7.4.6). Catalysed by nucleoside-diphosphate kinase: ndk.
Step 3: New starting compound: GDP => dGDP. dGDP + Thioredoxin disulfide + H2O <=> GDP + Thioredoxin (R02019, EC 1.17.4.1). Catalysed by ribonucleoside-diphosphate reductase alpha chain: nrdE; ribonucleoside-diphosphate reductase beta chain: nrdF.
Step 4: dGDP => dGTP. ATP + dGDP <=> ADP + dGTP (R01857, EC 2.7.4.6). Catalysed by nucleoside-diphosphate kinase: ndk.
Step 5: New starting compound: CDP => dCDP. dCDP + Thioredoxin disulfide + H2O <=> Thioredoxin + CDP (R02024, EC 1.17.4.1). Catalysed by ribonucleoside-diphosphate reductase alpha chain: nrdE; ribonucleoside-diphosphate reductase beta chain: nrdF.
Step 6: dCDP <=> dCTP. ATP + dCDP <=> ADP + dCTP (R02326, EC 2.7.4.6). Catalysed by nucleoside-diphosphate kinase: ndk.
Step 7: New starting compound: UDP => dUDP. dUDP + Thioredoxin disulfide + H2O <=> Thioredoxin + UDP (R02018, EC 1.17.4.1). Catalysed by ribonucleoside-diphosphate reductase alpha chain: nrdE; ribonucleoside-diphosphate reductase beta chain: nrdF.
Step 8: dUDP <=> dUTP. ATP + dUDP <=> ADP + dUTP (R02331, EC 2.7.4.6). Catalysed by nucleoside-diphosphate kinase: ndk.

Reaction sequence 3 (genes listed for only part of it)
Step 1: UDP => dUDP. Reaction R02018 (nrdE, nrdF), as in step 7 of reaction sequence 2.
Step 2: dUDP <=> dUTP. Reaction R02331 (ndk), as in step 8 of reaction sequence 2.
Step 3: dUTP => dUMP. dUTP + H2O <=> dUMP + Diphosphate (R02100, EC 3.6.1.23). Catalysed by dUTP diphosphatase: dut (BPLAN_035), dut (BPLAN_p001).
Step 4: dUMP => dTMP. dUMP + 5,10-Methylenetetrahydrofolate <=> Dihydrofolate + dTMP (R02101, EC 2.1.1.45). Catalysed by thymidylate synthase: thyA (BPLAN_141).
Step 5: dTMP => dTDP. Reaction R02094. No gene is listed for this step.
Step 6: dTDP <=> dTTP. ATP + dTDP <=> ADP + dTTP (R02093, EC 2.7.4.6). Catalysed by nucleoside-diphosphate kinase: ndk.

Further reactions
L-Glutamine => Carbamoyl phosphate. 2 ATP + L-Glutamine + HCO3- + H2O <=> 2 ADP + Orthophosphate + L-Glutamate + Carbamoyl phosphate (R00575, EC 6.3.5.5). Catalysed by carbamoyl-phosphate synthase large subunit: carB (BPLAN_323); carbamoyl-phosphate synthase small subunit: carA (BPLAN_324).
(S)-Dihydroorotate <=> Orotate. (S)-Dihydroorotate + Fumarate <=> Orotate + Succinate (R01867, EC 1.3.98.1). Catalysed by dihydroorotate dehydrogenase (fumarate): pyrD (BPLAN_127).
Orotate + 5-Phospho-alpha-D-ribose 1-diphosphate <=> Orotidine 5'-phosphate. Orotidine 5'-phosphate + Diphosphate <=> Orotate + 5-Phospho-alpha-D-ribose 1-diphosphate (R01870, EC 2.4.2.10). Catalysed by uridine monophosphate synthetase: BPLAN_128.
Orotidine 5'-phosphate => UMP. Orotidine 5'-phosphate <=> UMP + CO2 (R00965, EC 4.1.1.23). Catalysed by uridine monophosphate synthetase: BPLAN_128.
UMP => Uridine. UMP + H2O <=> Uridine + Orthophosphate (R00963, EC 3.1.3.5). Catalysed by 5'/3'-nucleotidase: surE (BPLAN_149).
dUMP => Deoxyuridine. dUMP + H2O <=> Deoxyuridine + Orthophosphate (R02102, EC 3.1.3.5). Catalysed by 5'/3'-nucleotidase: surE.
dTMP => Thymidine. dTMP + H2O <=> Thymidine + Orthophosphate (R01569, EC 3.1.3.5). Catalysed by 5'/3'-nucleotidase: surE.
Cytosine => Uracil. Cytosine + H2O <=> Uracil + Ammonia (R00974, EC 3.5.4.1). Catalysed by cytosine/creatinine deaminase: codA (BPLAN_287).
CMP => Cytidine. CMP + H2O <=> Cytidine + Orthophosphate (R00511, EC 3.1.3.5). Catalysed by 5'/3'-nucleotidase: surE.
CMP <=> CDP. ATP + CMP <=> ADP + CDP (R00512, EC 2.7.4.25). Catalysed by CMP/dCMP kinase: cmk (BPLAN_575).
dCMP => Deoxycytidine. dCMP + H2O <=> Deoxycytidine + Orthophosphate (R01664, EC 3.1.3.5). Catalysed by 5'/3'-nucleotidase: surE.
dCMP <=> dCDP. ATP + dCMP <=> ADP + dCDP (R01665, EC 2.7.4.25). Catalysed by CMP/dCMP kinase: cmk.
2'-Deoxy-5-hydroxymethylcytidine-5'-diphosphate => 2'-Deoxy-5-hydroxymethylcytidine-5'-triphosphate. 2'-Deoxy-5-hydroxymethylcytidine-5'-diphosphate + ATP <=> 2'-Deoxy-5-hydroxymethylcytidine-5'-triphosphate + ADP (R00139, EC 2.7.4.6). Catalysed by nucleoside-diphosphate kinase: ndk.
5-Methylcytosine => Thymine. 5-Methylcytosine + H2O <=> Thymine + Ammonia (R01411, EC 3.5.4.1). Catalysed by cytosine/creatinine deaminase: codA.
3'-UMP => Uridine. 3'-UMP + H2O <=> Uridine + Orthophosphate (R01877, EC 3.1.3.6). Catalysed by 5'/3'-nucleotidase: surE.
3'-CMP => Cytidine. 3'-CMP + H2O <=> Cytidine + Orthophosphate (R02370, EC 3.1.3.6). Catalysed by 5'/3'-nucleotidase: surE.

Compounds on the reference map, across all species
UDP; DNA; RNA; CMP; CTP; L-Glutamine; UTP; Urea; beta-Alanine; UMP; Uracil; CDP; 5-Phospho-alpha-D-ribose 1-diphosphate; Carbamoyl phosphate; Thymine; Thymidine; 3-Oxopropanoate; dCMP; Orotate; Uridine; (S)-Dihydroorotate; dTDP; dTMP; dUMP; Cytosine; Malonate; 5,6-Dihydrouracil; N-Carbamoyl-L-aspartate; dCTP; dTTP; dUTP; Cytidine; Deoxyuridine; 2-Deoxy-D-ribose 1-phosphate; dCDP; Barbiturate; Deoxycytidine; 3',5'-Cyclic CMP; 3-Hydroxypropanoate; Orotidine 5'-phosphate; Pseudouridine 5'-phosphate; (R)-3-Amino-2-methylpropanoate; dUDP; 3'-UMP; Carbamate; Pseudouridine; Methylmalonate; 2',3'-Cyclic CMP; 2',3'-Cyclic UMP; 5-Methylcytosine; 3-Ureidopropionate; 5-Hydroxymethyldeoxycytidylate; 5-Methylbarbiturate; 3'-CMP; P1,P4-Bis(5'-uridyl) tetraphosphate; 2'-Deoxy-5-hydroxymethylcytidine-5'-diphosphate; 2'-Deoxy-5-hydroxymethylcytidine-5'-triphosphate; 3-Oxo-3-ureidopropanoate; (Z)-3-Ureidoacrylate peracid; (Z)-3-Peroxyaminoacrylate; Aminoacrylate; Ureidoacrylate; 3-Oxo-3-ureidoisobutyrate; (R)-5,6-Dihydrothymine; (R)-3-Ureidoisobutyrate; 3',5'-Cyclic UMP

The pathway described above: Pyrimidine metabolism - Blattabacterium sp. BPLAN (Periplaneta americana)
KEGG pathway bpi00240
Class: Metabolism > Nucleotide metabolism

Modules complete in this genome
Pyrimidine ribonucleotide biosynthesis, UMP => UDP/UTP,CDP/CTP (M00052)
Deoxyribonucleotide biosynthesis, ADP/GDP/CDP/UDP => dATP/dGTP/dCTP/dUTP (M00053)

Related pathways
Pentose phosphate pathway; Arginine biosynthesis; Alanine, aspartate and glutamate metabolism; Valine, leucine and isoleucine degradation
